Organism: Halanaerobium saccharolyticum subsp. saccharolyticum DSM 6643. Proteins placed by automatic annotation (unreviewed entries).

Sub-pathway: CTP from cytidine
Step 1 of 3: uridine/cytidine kinase (EC 2.7.1.48). Genes: HSACCH_02066 (M5E1X1)
  uridine + ATP = UMP + ADP + H(+) [RHEA:16825]
  cytidine + ATP = CMP + ADP + H(+) [RHEA:24674]

Pathway: CTP biosynthesis via salvage pathway (pyrimidine metabolism) in Halanaerobium saccharolyticum subsp. saccharolyticum DSM 6643.
